Fatty acid biosynthesis in unclassified Candidatus Gastranaerophilales (metagenomic species pangenome msp_1095)
Subsystem of Gut microbiome atlas model msp_1095, a genome-scale metabolic model of unclassified Candidatus Gastranaerophilales (metagenomic species pangenome msp_1095). It holds 41 reactions.
The model file names no subsystems; reactions are grouped by the subsystem or pathway that their identifiers have in BiGG, VMH, KEGG or MetaCyc, so a group may be only a fragment of its pathway.

1. Acetyl-CoA:carbon-dioxide ligase (ADP-forming), EC 6.4.1.2
   ATP + Acetyl-CoA + H2CO3 <-> ADP + Phosphate + H+ + Malonyl-CoA  (cytosol)

2. malonyl-ACP:[acyl-carrier-protein] transferase, EC 2.3.1.0, 2.3.1.39, 2.3.1.85, 2.3.1.86
   Malonyl-CoA + ACP <-> CoA + Malonyl-acyl-carrierprotein-  (cytosol)

3. Octanoyl-[acyl-carrier protein]:malonyl-[acyl-carrier-protein], EC 2.3.1.41, 2.3.1.85, 2.3.1.86, 2.3.1.179, 2.3.1.180
   H+ + Octanoyl-ACP + Malonyl-acyl-carrierprotein- -> CO2 + 3-oxodecanoyl-acp + ACP  (cytosol)

4. (3R)-3-Hydroxydecanoyl-[acyl-carrier-protein]:NADP+ oxidoreductase, EC 1.1.1.100, 2.3.1.85, 2.3.1.86
   NADPH + H+ + 3-oxodecanoyl-acp -> NADP + (R)-3-Hydroxydecanoyl-[acyl-carrier protein]  (cytosol)

5. (3R)-3-Hydroxybutanoyl-[acyl-carrier-protein] hydro-lyase, EC 2.3.1.85, 2.3.1.86, 4.2.1.58, 4.2.1.60, 4.2.1.61
   (R)-3-Hydroxydecanoyl-[acyl-carrier protein] <-> H2O + (2E)-Decenoyl-[acp]  (cytosol)

6. Decanoyl-[acyl-carrier protein]:malonyl-CoA, EC 1.3.1.9, 2.3.1.86
   NADH + H+ + (2E)-Decenoyl-[acp] -> NAD + Decanoyl-ACP  (cytosol)

7. Decanoyl-[acyl-carrier protein]:malonyl-[acyl-carrier-protein], EC 2.3.1.41, 2.3.1.85, 2.3.1.86, 2.3.1.179, 2.3.1.180
   H+ + Decanoyl-ACP + Malonyl-acyl-carrierprotein- -> CO2 + 3-oxododecanoyl-acp + ACP  (cytosol)

8. (3R)-3-Hydroxydodecanoyl-[acyl-carrier-protein]:NADP+ oxidoreductase, EC 1.1.1.100, 2.3.1.85, 2.3.1.86
   NADPH + H+ + 3-oxododecanoyl-acp -> NADP + D-3-Hydroxydodecanoyl-[acp]  (cytosol)

9. (3R)-3-Hydroxybutanoyl-[acyl-carrier-protein] hydro-lyase, EC 2.3.1.85, 2.3.1.86, 4.2.1.58, 4.2.1.60, 4.2.1.61
   D-3-Hydroxydodecanoyl-[acp] <-> H2O + (2E)-Dodecenoyl-[acp]  (cytosol)

10. Dodecanoyl-[acyl-carrier protein]:malonyl-CoA, EC 1.3.1.9, 2.3.1.86
   NADH + H+ + (2E)-Dodecenoyl-[acp] -> NAD + Dodecanoyl-ACP  (cytosol)

11. dodecanoyl-[acyl-carrier-protein]:malonyl-[acyl-carrier-protein], EC 2.3.1.41, 2.3.1.85, 2.3.1.86, 2.3.1.179, 2.3.1.180
   H+ + Dodecanoyl-ACP + Malonyl-acyl-carrierprotein- -> CO2 + 3-oxotetradecanoyl-acp + ACP  (cytosol)

12. (3R)-3-Hydroxytetradecanoyl-[acyl-carrier-protein]:NADP+, EC 1.1.1.100, 2.3.1.85, 2.3.1.86
   NADPH + H+ + 3-oxotetradecanoyl-acp -> NADP + HMA  (cytosol)

13. (3R)-3-Hydroxypalmitoyl-[acyl-carrier-protein] hydro-lyase, EC 2.3.1.85, 2.3.1.86, 4.2.1.61
   HMA <-> H2O + (2E)-Tetradecenoyl-[acp]  (cytosol)

14. Tetradecanoyl-[acyl-carrier protein]:malonyl-CoA, EC 1.3.1.9, 2.3.1.86
   NADH + H+ + (2E)-Tetradecenoyl-[acp] -> NAD + Myristoyl-ACP  (cytosol)

15. Tetradecanoyl-[acyl-carrier protein]:malonyl-[acyl-carrier-protein], EC 2.3.1.41, 2.3.1.85, 2.3.1.86, 2.3.1.179, 2.3.1.180
   H+ + Myristoyl-ACP + Malonyl-acyl-carrierprotein- -> CO2 + 3-oxohexadecanoyl-acp + ACP  (cytosol)

16. (3R)-3-Hydroxypalmitoyl-[acyl-carrier-protein]:NADP+ oxidoreductase, EC 1.1.1.100, 2.3.1.85, 2.3.1.86
   NADPH + H+ + 3-oxohexadecanoyl-acp -> NADP + R-3-hydroxypalmitoyl-acyl-carrierprotein-  (cytosol)

17. (3R)-3-Hydroxypalmitoyl-[acyl-carrier-protein] hydro-lyase, EC 2.3.1.85, 2.3.1.86, 4.2.1.61
   R-3-hydroxypalmitoyl-acyl-carrierprotein- <-> H2O + (2E)-Hexadecenoyl-[acp]  (cytosol)

18. Hexadecanoyl-[acyl-carrier protein]:malonyl-CoA, EC 1.3.1.9, 2.3.1.86
   NADH + H+ + (2E)-Hexadecenoyl-[acp] -> NAD + hexadecanoyl-acp  (cytosol)

19. Hexadecanoyl-[acyl-carrier protein:malonyl-CoA, EC 1.3.1.10, 2.3.1.85
   NADPH + H+ + (2E)-Hexadecenoyl-[acp] -> NADP + hexadecanoyl-acp  (cytosol)

20. Tetradecanoyl-[acyl-carrier protein]:malonyl-CoA, EC 1.3.1.10, 2.3.1.85
   NADPH + H+ + (2E)-Tetradecenoyl-[acp] -> NADP + Myristoyl-ACP  (cytosol)

21. Dodecanoyl-[acyl-carrier protein]: malonyl-CoA, EC 1.3.1.10, 2.3.1.85
   NADPH + H+ + (2E)-Dodecenoyl-[acp] -> NADP + Dodecanoyl-ACP  (cytosol)

22. Decanoyl-[acyl-carrier protein]:malonyl-CoA, EC 1.3.1.10, 2.3.1.85
   NADPH + H+ + (2E)-Decenoyl-[acp] -> NADP + Decanoyl-ACP  (cytosol)

23. butyryl-[acyl-carrier protein]:malonyl-[acyl-carrier-protein], EC 2.3.1.41, 2.3.1.85, 2.3.1.86, 2.3.1.179, 2.3.1.180
   H+ + Butyryl-ACP + Malonyl-acyl-carrierprotein- -> CO2 + 3-Oxohexanoyl-[acp] + ACP  (cytosol)

24. (3R)-3-Hydroxyhexanoyl-[acyl-carrier-protein]:NADP+ oxidoreductase, EC 1.1.1.100, 2.3.1.85, 2.3.1.86
   NADPH + H+ + 3-Oxohexanoyl-[acp] -> NADP + D-3-Hydroxyhexanoyl-[acp]  (cytosol)

25. (3R)-3-Hydroxybutanoyl-[acyl-carrier-protein] hydro-lyase, EC 2.3.1.85, 2.3.1.86, 4.2.1.58
   D-3-Hydroxyhexanoyl-[acp] <-> H2O + (2E)-Hexenoyl-[acp]  (cytosol)

26. Hexanoyl-[acyl-carrier protein]:malonyl-CoA, EC 1.3.1.9, 2.3.1.86
   NADH + H+ + (2E)-Hexenoyl-[acp] -> NAD + Hexanoyl-ACP  (cytosol)

27. hexanoyl-[acyl-carrier protein]:malonyl-[acyl-carrier-protein], EC 2.3.1.41, 2.3.1.85, 2.3.1.86, 2.3.1.179, 2.3.1.180
   H+ + Hexanoyl-ACP + Malonyl-acyl-carrierprotein- -> CO2 + 3-oxooctanoyl-acp + ACP  (cytosol)

28. (3R)-3-Hydroxyoctanoyl-[acyl-carrier-protein]:NADP+ oxidoreductase, EC 1.1.1.100, 2.3.1.85, 2.3.1.86
   NADPH + H+ + 3-oxooctanoyl-acp -> NADP + (R)-3-Hydroxyoctanoyl-[acyl-carrier protein]  (cytosol)

29. (3R)-3-Hydroxybutanoyl-[acyl-carrier-protein] hydro-lyase, EC 2.3.1.85, 2.3.1.86, 4.2.1.58, 4.2.1.59, 4.2.1.61
   (R)-3-Hydroxyoctanoyl-[acyl-carrier protein] <-> H2O + (2E)-Octenoyl-[acp]  (cytosol)

30. Octanoyl-[acyl-carrier protein]:malonyl-CoA, EC 1.3.1.9, 2.3.1.86
   NADH + H+ + (2E)-Octenoyl-[acp] -> NAD + Octanoyl-ACP  (cytosol)

31. Octanoyl-[acyl-carrier protein]:malonyl-CoA, EC 1.3.1.10, 2.3.1.85
   NADPH + H+ + (2E)-Octenoyl-[acp] -> NADP + Octanoyl-ACP  (cytosol)

32. Hexanoyl-[acyl-carrier protein]:oxoacyl- and enoyl-reducing and, EC 1.3.1.10, 2.3.1.85
   NADPH + H+ + (2E)-Hexenoyl-[acp] -> NADP + Hexanoyl-ACP  (cytosol)

33. Acyl-[acyl-carrier-protein]:malonyl-[acyl-carrier-protein], EC 2.3.1.41, 2.3.1.85, 2.3.1.86, 2.3.1.179, 2.3.1.180
   H+ + Malonyl-acyl-carrierprotein- + Acetyl-ACP -> CO2 + Acetoacetyl-ACP + ACP  (cytosol)

34. (3R)-3-Hydroxybutanoyl-[acyl-carrier protein]:NADP+ oxidoreductase, EC 1.1.1.100, 2.3.1.85, 2.3.1.86
   NADP + (R)-3-Hydroxybutanoyl-[acyl-carrier protein] <-> NADPH + H+ + Acetoacetyl-ACP  (cytosol)

35. Palmitate:CoA ligase (AMP-forming), EC 6.2.1.3
   ATP + CoA + H+ + Palmitate -> PPi + AMP + Palmitoyl-CoA  (cytosol)

36. (3R)-3-Hydroxybutanoyl-[acyl-carrier-protein] hydro-lyase, EC 4.2.1.58
   (R)-3-Hydroxybutanoyl-[acyl-carrier protein] <-> H2O + But-2-enoyl-[acyl-carrier protein]  (cytosol)

37. Butyryl-[acyl-carrier protein]:malonyl-CoA, EC 1.3.1.9, 2.3.1.86
   NADH + H+ + But-2-enoyl-[acyl-carrier protein] -> NAD + Butyryl-ACP  (cytosol)

38. Butyryl-[acyl-carrier protein]:malonyl-CoA, EC 1.3.1.10
   NADPH + H+ + But-2-enoyl-[acyl-carrier protein] -> NADP + Butyryl-ACP  (cytosol)

39. 3oxoacyl-acp reductase (c18:0), EC 1.1.1.100
   NADPH + H+ + 3-Oxostearoyl-[acp] -> NADP + 3-Hydroxystearoyl-[acp]  (cytosol)

40. 3hydroxyacyl-acp dehydratase (c18:0), EC 4.2.1.-
   H2O + (2E)-Octadecenoyl-[acp] -> 3-Hydroxystearoyl-[acp]  (cytosol)

41. rxn07579, EC 1.3.1.-
   NADH + H+ + (2E)-Octadecenoyl-[acp] -> NAD + Stearoyl-[acyl-carrier protein]  (cytosol)